Quorum sensing - Helicobacter acinonychis
KEGG pathway hac02024
Organism: Helicobacter acinonychis (Prokaryotes > Bacteria > Campylobacterota > Helicobacter)
Genes are placed on KEGG's reference pathway by orthology. The organism may not use every step.
Class: Cellular Processes > Cellular community - prokaryotes

Interactions and regulation (reference wiring, genes placed by orthology):
Key: -> activation, -| inhibition, => induced expression, =| repressed expression, --- binding, -+- dissociation, ..> indirect effect, -/- lost interaction, ... state change.
luxS is linked to R-THMF (relation type not given)

Genes:
luxS (Hac_1463): autoinducer-2 production protein [K07173; EC 4.4.1.21]
trpE (Hac_0018): anthranilate synthase component I [K01657; EC 4.1.3.27]
trpG (Hac_0017): anthranilate synthase component II [K01658; EC 4.1.3.27]
aroAII (Hac_0314): phospho-2-dehydro-3-deoxyheptonate aldolase [K01626; EC 2.5.1.54]
ribA (Hac_0920): High confidence in function and specificity [K01497; EC 3.5.4.25]
ribD (Hac_0079): diaminohydroxyphosphoribosylaminopyrimidine deaminase / 5-amino-6-(5-phosphoribosylamino)uracil reductase [K11752; EC 3.5.4.26, 1.1.1.193]
Hac_0169: inner-membrane protein [K03217]
secE (Hac_1584): preprotein translocase SecE subunit [K03073]
secG (Hac_0230): protein-export membrane protein [K03075]
secY (Hac_0154): preprotein translocase SecY subunit [K03076]
yajC (Hac_0289): preprotein translocase YajC subunit [K03210]
secA (Hac_0906): preprotein translocase SecA subunit [K03070; EC 7.4.2.8]
ftsY (Hac_0653): cell division protein [K03110]
ffh (Hac_1319): signal recognition particle protein [K03106; EC 3.6.5.4]
